EMBL GEMs Clostridium cavendishii DSM 21758: Glycolysis / Gluconeogenesis
Organism: Clostridium cavendishii DSM 21758
18 reactions and 27 genes.
The model file names no subsystems; reactions are grouped by the subsystem or pathway that their identifiers have in BiGG, VMH, KEGG or MetaCyc, so a group may be only a fragment of its pathway.

1. Enolase (ENO), EC 4.2.1.11
   D-Glycerate 2-phosphate ⇌ H2O + Phosphoenolpyruvate  (cytosol)
   Genes: WP_072988520.1

2. Pyruvate kinase (PYK), EC 2.7.1.40
   ADP + H+ + Phosphoenolpyruvate → ATP + Pyruvate  (cytosol)
   Genes: WP_072985540.1 or WP_072992838.1

3. L-lactate dehydrogenase (LDH_L), EC 1.1.1.27
   L-Lactate + NAD+ ⇌ H+ + NADH + Pyruvate  (cytosol)
   Genes: WP_072985604.1 or WP_072993927.1

4. Phosphoglycerate mutase (PGM), EC 5.4.2.12
   D-Glycerate 2-phosphate ⇌ 3-Phospho-D-glycerate  (cytosol)
   Genes: WP_072988529.1 or WP_072990798.1 or WP_072991027.1

5. Phosphoglycerate kinase (PGK), EC 2.7.2.3
   3-Phospho-D-glycerate + ATP ⇌ 3-Phospho-D-glyceroyl phosphate + ADP  (cytosol)
   Genes: WP_072988540.1

6. Glyceraldehyde-3-phosphate dehydrogenase (GAPD), EC 1.2.1.59
   Glyceraldehyde 3-phosphate + NAD+ + Phosphate ⇌ 3-Phospho-D-glyceroyl phosphate + H+ + NADH  (cytosol)
   Genes: WP_072988543.1

7. Fructose 6-phosphate aldolase (F6PA), EC 4.1.2
   D-Fructose 6-phosphate ⇌ Dihydroxyacetone + Glyceraldehyde 3-phosphate  (cytosol)

8. Fructose-bisphosphate aldolase (FBA), EC 4.1.2.13
   D-Fructose 1,6-bisphosphate ⇌ Dihydroxyacetone phosphate + Glyceraldehyde 3-phosphate  (cytosol)
   Genes: WP_072985491.1 or WP_072986408.1

9. Triose-phosphate isomerase (TPI), EC 5.3.1.1
   Dihydroxyacetone phosphate ⇌ Glyceraldehyde 3-phosphate  (cytosol)
   Genes: WP_072988536.1

10. Glucose-6-phosphate phosphatase (G6PP), EC 3.1.3.9
   D-Glucose 6-phosphate + H2O → D-Glucose + Phosphate  (cytosol)
   Genes: WP_072993386.1

11. Hexokinase (D-glucose:ATP) (HEX1), EC 2.7.1.2
   ATP + D-Glucose → ADP + D-Glucose 6-phosphate + H+  (cytosol)
   Genes: WP_072986144.1 or WP_072990796.1

12. Glucose-6-phosphate isomerase (PGI), EC 5.3.1.9
   D-Glucose 6-phosphate ⇌ D-Fructose 6-phosphate  (cytosol)
   Genes: WP_072987649.1

13. Phosphofructokinase (PFK), EC 2.7.1.11
   ATP + D-Fructose 6-phosphate → ADP + D-Fructose 1,6-bisphosphate + H+  (cytosol)
   Genes: WP_072984998.1 or WP_072991520.1 or WP_072992836.1

14. 1,4-alpha-glucan branching enzyme (glycogen -> bglycogen) (GLBRAN2), EC 2.4.1.18
   Glycogen → Branching glycogen  (cytosol)
   Genes: WP_084109135.1

15. Glycogen debranching enzyme (bglycogen -> glycogen) (GLDBRAN2), EC 2.4.1.18
   Branching glycogen → Glycogen  (cytosol)

16. Glycogen phosphorylase (GLCP)
   Glycogen + Phosphate → D-Glucose 1-phosphate  (cytosol)
   Genes: WP_072984670.1 or WP_072993757.1 or WP_084109135.1

17. Glucose-1-phosphate adenylyltransferase (GLGC), EC 2.7.7.27
   ATP + D-Glucose 1-phosphate + H+ → ADPglucose + Diphosphate  (cytosol)
   Genes: WP_072993763.1 or WP_072993783.1

18. Glycogen synthase (ADPGlc) (GLCS1), EC 2.4.1.21
   ADPglucose → ADP + Glycogen + H+  (cytosol)
   Genes: WP_072990476.1 or WP_072993754.1